L-histidine degradation into L-glutamate in Phyllostomus discolor

Class: Amino-acid degradation. Proteins placed by automatic annotation (unreviewed entries).

Sub-pathway: N-formimidoyl-L-glutamate from L-histidine
Step 1 of 3: histidine ammonia-lyase (EC 4.3.1.3). Genes: HAL (A0A6J2N9R5)
  L-histidine = trans-urocanate + NH4(+) [RHEA:21232]
Step 2 of 3: urocanate hydratase (EC 4.2.1.49). Genes: UROC1 (A0A6J2MLM8)
  4-imidazolone-5-propanoate = trans-urocanate + H2O [RHEA:13101]
Step 3 of 3: imidazolonepropionase (EC 3.5.2.7). Genes: AMDHD1 (A0A6J2NA73)
  4-imidazolone-5-propanoate + H2O = N-formimidoyl-L-glutamate [RHEA:23660]

Not placed at a step:
Other members. Genes: FTCD (A0A6J2L1K2), UROC1 (A0A7E6CEC3)
